7-cyano-7-deazaguanine biosynthesis in Cognatilysobacter lacus

Class: Purine metabolism. Proteins placed by automatic annotation (unreviewed entries).

Member: 6-carboxytetrahydropterin synthase (EC 4.1.2.50). Genes: queD (FW784_12505, A0A5D8YTF8)
  7,8-dihydroneopterin 3'-triphosphate + H2O = 6-carboxy-5,6,7,8-tetrahydropterin + triphosphate + acetaldehyde + 2 H(+) [RHEA:27966]
Member: 7-carboxy-7-deazaguanine synthase (EC 4.3.99.3). Genes: queE (FW784_06995, A0A5D8Z508)
  6-carboxy-5,6,7,8-tetrahydropterin + H(+) = 7-carboxy-7-carbaguanine + NH4(+) [RHEA:27974]
Member: 7-cyano-7-deazaguanine synthase (EC 6.3.4.20). Genes: queC (FW784_07000, A0A5D8Z5I9)
  7-carboxy-7-carbaguanine + NH4(+) + 2 ATP = 7-cyano-7-carbaguanine + 2 AMP + 2 diphosphate + 2 H(+) [RHEA:27982]
